MapMan bin: Protein biosynthesis > organelle machinery
Species: Populus trichocarpa
Database: MapMan bin assignment (PLAZA 5.0)
Identifier: 17.7
Parent bin: Protein biosynthesis
Child terms with annotated genes: Protein biosynthesis > organelle machinery > mitochondrial ribosome (66); Protein biosynthesis > organelle machinery > plastidial ribosome (86); Protein biosynthesis > organelle machinery > translation initiation (9); Protein biosynthesis > organelle machinery > translation elongation (11); Protein biosynthesis > organelle machinery > translation termination (7); Protein biosynthesis > organelle machinery > peptide deformylation (2)

Protein biosynthesis > organelle machinery > mitochondrial ribosome (66):
LOC127905546, LOC18095546, LOC18095955, LOC18097326, LOC18098259, LOC18098322, LOC18099447, LOC18099962, LOC18100521, LOC18100829, LOC18100881, LOC18101736, LOC18103914, LOC18104602, LOC18105988, LOC18106607, LOC18106750, LOC18107889, LOC18108872, LOC18111182, LOC18111275, LOC7456227, LOC7457177, LOC7457740, LOC7457892,
LOC7458060, LOC7458630, LOC7461305, LOC7461626, LOC7461968, LOC7462077, LOC7463126, LOC7463178, LOC7466300, LOC7467704, LOC7469127, LOC7469929, LOC7470031, LOC7470098, LOC7470189, LOC7475377, LOC7475945, LOC7476080, LOC7476242, LOC7477200, LOC7479066, LOC7479131, LOC7480126, LOC7480147, LOC7483112,
LOC7484368, LOC7485474, LOC7486097, LOC7486835, LOC7487772, LOC7489881, LOC7490177, LOC7493208, LOC7493860, LOC7493894, LOC7495117, LOC7496126, Potri.007G093100, Potri.010G076275, Potri.012G092700, Potri.013G129600

Protein biosynthesis > organelle machinery > plastidial ribosome (86):
LOC7496838, LOC18098255, LOC7464490, LOC7492297, rps2, LOC7490712, LOC7483767, rps14, rps4, LOC18104457, LOC7495117, LOC7490208, LOC18110256, LOC7462053, Potri.017G072340, LOC7479622, LOC7494045, LOC7456818, LOC18095545, LOC7489359, LOC7498235, LOC18095420, Potri.011G053900, LOC18100043, LOC7493471,
Potri.011G074301, LOC7472330, LOC7466274, LOC7454889, LOC7456227, LOC7483645, LOC7477847, LOC7487463, Potri.012G092700, LOC7455878, Potri.013G138612, LOC7487846, LOC7488345, LOC7494109, LOC7467422, LOC18096115, Potri.005G154350, Potri.005G154674, rpl33, LOC7472504, LOC7475408, LOC7495790, LOC7458630, LOC18102218, LOC7482305,
LOC7485852, Potri.011G074401, LOC7467065, LOC7495668, LOC7494745, LOC18094567, LOC127904152, LOC7455917, Potri.002G229350, Potri.013G137688, Potri.002G229325, LOC18109881, LOC7456788, LOC7493377, LOC7457892, LOC112323301, LOC18108976, LOC7488360, LOC112328367, LOC18097782, LOC7493861, LOC18109374, Potri.012G027700, LOC18104987, LOC18103455,
LOC7463834, LOC18095878, LOC18109882, LOC7469127, Potri.019G028700, Potri.011G084201, LOC7476278, LOC7467236, LOC127904066, LOC7464836, LOC7463178

Protein biosynthesis > organelle machinery > translation initiation (9):
- LOC7462939 (translation initiation factor IF-1, chloroplastic)
- LOC7494233 (translation initiation factor IF3-1, mitochondrial)
- LOC7495709 (translation initiation factor IF-1, chloroplastic)
- LOC7479278 (uncharacterized LOC7479278)
- LOC18099405 (uncharacterized LOC18099405)
- LOC7493383 (translation initiation factor IF3-2, chloroplastic)
- LOC7454446 (translation initiation factor IF-2, chloroplastic)
- LOC7459166 (translation initiation factor IF-2, chloroplastic)
- Potri.006G182000

Protein biosynthesis > organelle machinery > translation elongation (11):
- LOC18094001 (elongation factor G-1, mitochondrial)
- LOC7456029 (elongation factor Ts, mitochondrial)
- LOC7457694 (uncharacterized LOC7457694)
- LOC7457990 (elongation factor Tu, mitochondrial)
- LOC7458776 (polyprotein of EF-Ts, chloroplastic)
- LOC7465511 (elongation factor G-1, mitochondrial)
- LOC7465530 (elongation factor G-2, chloroplastic)
- LOC7472473 (uncharacterized LOC7472473)
- LOC7478071 (elongation factor Tu, chloroplastic)
- LOC7479258 (elongation factor Tu, chloroplastic)
- LOC7481461 (elongation factor Tu, mitochondrial)

Protein biosynthesis > organelle machinery > translation termination (7):
- LOC7457960 (peptide chain release factor APG3, chloroplastic)
- LOC7481699 (peptide chain release factor PrfB2, chloroplastic)
- LOC7495184 (peptide chain release factor 1, mitochondrial)
- LOC7456219 (uncharacterized LOC7456219)
- LOC7462111 (peptide chain release factor PrfB1, chloroplastic)
- LOC7496105 (peptide chain release factor PrfB3, chloroplastic)
- LOC7480695 (ribosome-recycling factor, chloroplastic)

Protein biosynthesis > organelle machinery > peptide deformylation (2):
LOC7478116, LOC7496836
